GMP biosynthesis in Haloferax profundi

Class: Purine metabolism. Proteins placed by automatic annotation (unreviewed entries).

Sub-pathway: GMP from XMP (L-Gln route)
Step 1 of 1: GMP synthase (glutamine-hydrolyzing) (EC 6.3.5.2). Genes: guaAA (AUR66_00775, A0A0W1SIV7), guaAB (AUR66_13250, A0A0W1SNL0)
  XMP + L-glutamine + ATP + H2O = GMP + L-glutamate + AMP + diphosphate + 2 H(+) [RHEA:11680]
